Tryptophan metabolism - Pseudocitrobacter corydidari
KEGG pathway psgc00380
Organism: Pseudocitrobacter corydidari (Prokaryotes > Bacteria > Enterobacteria > Pseudocitrobacter)
Derived from the reference map by orthology, which does not show that the pathway is active here.
Class: Metabolism > Amino acid metabolism

Reactions:
  3-Hydroxyanthranilate => Cinnavalininate. 2 3-Hydroxyanthranilate + 4 Oxygen <=> Cinnavalininate + 2 Superoxide + 2 Hydrogen peroxide + 2 H+ (R02670, EC 1.11.1.21, 1.11.1.6). Catalysed by catalase: katE (G163CM_15060); catalase-peroxidase: katG (G163CM_34770).
  Indolepyruvate => Indole-3-acetaldehyde. Indolepyruvate <=> Indole-3-acetaldehyde + CO2 (R01974, EC 4.1.1.74). Catalysed by indolepyruvate decarboxylase: ipdC (G163CM_02450).
  (Indol-3-yl)acetamide => Indole-3-acetate. (Indol-3-yl)acetamide + H2O <=> Indole-3-acetate + Ammonia (R03096, EC 3.5.1.4). Catalysed by amidase: amiD_1 (G163CM_02860).
  2-Oxoadipate => Glutaryl-CoA. 2-Oxoadipate + CoA + NAD+ <=> Glutaryl-CoA + CO2 + NADH + H+ (R01933, EC 1.2.1.-). Catalysed by dihydrolipoyl dehydrogenase: lpdA (G163CM_27840); 2-oxoglutarate dehydrogenase E2 component (dihydrolipoamide succinyltransferase): sucB (G163CM_21240).
  Crotonoyl-CoA => (S)-3-Hydroxybutanoyl-CoA. (S)-3-Hydroxybutanoyl-CoA <=> Crotonoyl-CoA + H2O (R03026, EC 4.2.1.17). Catalysed by enoyl-CoA hydratase: paaF (G163CM_13760); 3-hydroxyacyl-CoA dehydrogenase / enoyl-CoA hydratase / 3-hydroxybutyryl-CoA epimerase: fadJ (G163CM_03080); 3-hydroxyacyl-CoA dehydrogenase / enoyl-CoA hydratase / 3-hydroxybutyryl-CoA epimerase / enoyl-CoA isomerase: fadB (G163CM_33630).
  (S)-3-Hydroxybutanoyl-CoA => Acetoacetyl-CoA. (S)-3-Hydroxybutanoyl-CoA + NAD+ <=> Acetoacetyl-CoA + NADH + H+ (R01975, EC 1.1.1.35). Catalysed by 3-hydroxyacyl-CoA dehydrogenase / enoyl-CoA hydratase / 3-hydroxybutyryl-CoA epimerase: fadJ; 3-hydroxyacyl-CoA dehydrogenase / enoyl-CoA hydratase / 3-hydroxybutyryl-CoA epimerase / enoyl-CoA isomerase: fadB.
  Acetoacetyl-CoA => Acetyl-CoA. 2 Acetyl-CoA <=> CoA + Acetoacetyl-CoA (R00238, EC 2.3.1.9). Catalysed by acetyl-CoA C-acetyltransferase: thlA (G163CM_44910).
